Nucleotide excision repair - Rhopilema esculentum
KEGG pathway res03420
Organism: Rhopilema esculentum (Eukaryotes > Animals > other Eumetazoa > Cnidarians)
Derived from the reference map by orthology, which does not show that the pathway is active here.
Only part of this genome's gene assignments is listed here.
Class: Genetic Information Processing > Replication and repair

Nucleotide excision repair (NER) is a mechanism to recognize and repair bulky DNA damage caused by compounds, environmental carcinogens, and exposure to UV-light. In humans hereditary defects in the NER pathway are linked to at least three diseases: xeroderma pigmentosum (XP), Cockayne syndrome (CS), and trichothiodystrophy (TTD). The repair of damaged DNA involves at least 30 polypeptides within two different sub-pathways of NER known as transcription-coupled repair (TCR-NER) and global genome repair (GGR-NER). TCR refers to the expedited repair of lesions located in the actively transcribed strand of genes by RNA polymerase II (RNAP II). In GGR-NER the first step of damage recognition involves XPC-hHR23B complex together with XPE complex (in prokaryotes, uvrAB complex). The following steps of GGR-NER and TCR-NER are similar.

Genes:
- 135687178: cyclin-dependent kinase 7-like [K02202; EC 2.7.11.22, 2.7.11.23]
- 135684368: DNA polymerase epsilon catalytic subunit A-like isoform X1 [K02324; EC 2.7.7.7]
- 135685511: DNA polymerase epsilon subunit 2-like [K02325; EC 2.7.7.7]
- 135694077: DNA polymerase epsilon subunit 3-like [K02326; EC 2.7.7.7]
- 135695142: DNA polymerase delta catalytic subunit-like [K02327; EC 2.7.7.7]
- 135691684: DNA polymerase delta subunit 2 [K02328]
- 135684165: DNA-directed RNA polymerase II subunit RPB1-like [K03006; EC 2.7.7.6]
- 135687546: DNA-directed RNA polymerase II subunit RPB11 [K03008]
- 135695909: DNA-directed RNA polymerase II subunit RPB2 [K03010; EC 2.7.7.6]
- 135691137: DNA-directed RNA polymerase II subunit RPB3 [K03011]
- 135688482: DNA-directed RNA polymerase II subunit RPB4 [K03012]
- 135694919: DNA-directed RNA polymerases I, II, and III subunit RPABC1 [K03013]
- 135693766: DNA-directed RNA polymerases I, II, and III subunit RPABC2 [K03014]
- 135690184: DNA-directed RNA polymerase II subunit RPB7 [K03015]
- 135684338: DNA-directed RNA polymerases I, II, and III subunit RPABC3 [K03016]
- 135685299: DNA-directed RNA polymerase II subunit RPB9 [K03017]
- 135695583: transcription initiation factor TFIIH subunit 1 [K03141]
- 135688053: transcription initiation factor TFIIH subunit 2 [K03142]
- 135683843: transcription initiation factor TFIIH subunit 3 [K03143]
- 135695362: transcription initiation factor TFIIH subunit 4 [K03144]
- 135684779: DNA polymerase delta subunit 3 [K03504]
- 135683080: DNA polymerase delta subunit 4 [K03505]
- 135694353: DNA polymerase epsilon subunit 4-like [K03506; EC 2.7.7.7]
- 135686424: RING-box protein 1 [K03868; EC 2.3.2.32]
- 135681008: proliferating cell nuclear antigen [K04802]
- 135694651: cyclin H [K06634]
- 135682981: replication factor A1 [K07466]
- 135694953: DNA excision repair protein ERCC-8 [K10570]
- 135684385: cullin 4 [K10609]
- 135695409: DNA damage-binding protein 1 [K10610]
- 135688934: replication factor A2 [K10739]
- 135682847: replication factor A3 [K10740]
- 135691712: LOW QUALITY PROTEIN: DNA ligase 1-like [K10747; EC 6.5.1.1, 6.5.1.6, 6.5.1.7]
- 135690128: replication factor C subunit 1 [K10754]
- 135683500: replication factor C subunit 2-like [K10755]
- 135684426: replication factor C subunit 4-like [K10755]
- 135683604: replication factor C subunit 5-like [K10756]
- 135686655: replication factor C subunit 3-like [K10756]
- 135692659: xeroderma pigmentosum group C-complementing protein [K10838]
- 135694563: UV excision repair protein RAD23 [K10839]
- 135691561: DNA excision repair protein ERCC-6-like [K10841]
- 135685507: CDK-activating kinase assembly factor MAT1 [K10842]
- 135682773: general transcription and DNA repair factor IIH helicase subunit XPB-like [K10843; EC 5.6.2.4]
- 135693777: general transcription and DNA repair factor IIH helicase subunit XPD-like [K10844; EC 5.6.2.3]
- 135690228: DNA-repair protein complementing XP-A cells [K10847]
- 135695019: DNA excision repair protein ERCC-4 [K10848; EC 3.1.-.-]
- 135692198: DNA excision repair protein ERCC-1 [K10849]
- 135689801: UV-stimulated scaffold protein A [K23720]
